Lysine biosynthesis in Streptococcus agalactiae 2603VR

Genome GCF_000007265.1 (Bacilli); 5 of 12 orthologous groups present.

- MetL1, Aspartate kinase (COG0527; EC 2.7.2.4): SAG_RS04480 (WP_000869695.1, 450 aa)
  L-aspartate + ATP = 4-phospho-L-aspartate + ADP
- Asd, Aspartate-semialdehyde dehydrogenase (COG0136; EC 1.2.1.11): SAG_RS07985 (WP_000542446.1, 358 aa)
  L-aspartate 4-semialdehyde + phosphate + NADP(+) = 4-phospho-L-aspartate + NADPH + H(+)
- DapA, 4-hydroxy-tetrahydrodipicolinate synthase (COG0329; EC 4.3.3.7): SAG_RS02820 (WP_000654092.1, 305 aa)
  L-aspartate 4-semialdehyde + pyruvate = (2S,4S)-4-hydroxy-2,3,4,5-tetrahydrodipicolinate + H2O + H(+)
- AbgB, N-acetyldiaminopimelate deacetylase (COG1473; EC 3.5.1.47): SAG_RS10265 (WP_001262295.1, 404 aa)
  N-acetyl-(2S,6S)-2,6-diaminopimelate + H2O = (2S,6S)-2,6-diaminopimelate + acetate
- ARO8, 2-aminoadipate aminotransferase (COG1167; EC 2.6.1.39): SAG_RS03205 (WP_000256871.1, 415 aa)
  L-2-aminoadipate + 2-oxoglutarate = 2-oxoadipate + L-glutamate
Not found in this genome: DapB (COG0289), DapD (COG2171), DapF (COG0253), LysA (COG0019), LysX (COG0189), Lys2b (COG3320), Saccharopine reductase (COG1748)
